Tetrahydrofolate interconversion in Pontibaca methylaminivorans

Class: One-carbon metabolism. Proteins placed by automatic annotation (unreviewed entries).

Member: glycine hydroxymethyltransferase (EC 2.1.2.1); D-alanine 2-hydroxymethyltransferase (EC 2.1.2.7). Genes: glyA (SAMN05421849_1712, A0A1R3WZX1)
  (6R)-5,10-methylene-5,6,7,8-tetrahydrofolate + glycine + H2O = (6S)-5,6,7,8-tetrahydrofolate + L-serine [RHEA:15481]
  (6R)-5,10-methylene-5,6,7,8-tetrahydrofolate + D-alanine + H2O = 2-methylserine + (6S)-5,6,7,8-tetrahydrofolate [RHEA:10064]
Member: methylenetetrahydrofolate reductase (NADH) (EC 1.5.1.54); methylenetetrahydrofolate reductase [NAD(P)H] (EC 1.5.1.20). Genes: SAMN05421849_1601 (A0A1R3WUA9)
  (6S)-5-methyl-5,6,7,8-tetrahydrofolate + NAD(+) = (6R)-5,10-methylene-5,6,7,8-tetrahydrofolate + NADH + H(+) [RHEA:19821]
Member: formate--tetrahydrofolate ligase (EC 6.3.4.3). Genes: fhs (SAMN05421849_1337, A0A1R3WRL2)
  (6S)-5,6,7,8-tetrahydrofolate + formate + ATP = (6R)-10-formyltetrahydrofolate + ADP + phosphate [RHEA:20221]
Member: methylenetetrahydrofolate dehydrogenase (NADP(+)) (EC 1.5.1.5); methenyltetrahydrofolate cyclohydrolase (EC 3.5.4.9). Genes: folD (SAMN05421849_1339, A0A1R3WQR1)
  (6R)-5,10-methylene-5,6,7,8-tetrahydrofolate + NADP(+) = (6R)-5,10-methenyltetrahydrofolate + NADPH [RHEA:22812]
  (6R)-5,10-methenyltetrahydrofolate + H2O = (6R)-10-formyltetrahydrofolate + H(+) [RHEA:23700]
Member: methenyltetrahydrofolate cyclohydrolase (EC 3.5.4.9); methylenetetrahydrofolate dehydrogenase (NADP(+)) (EC 1.5.1.5). Genes: folD (SAMN05421849_1338, A0A1R3WUX4)
  (6R)-5,10-methenyltetrahydrofolate + H2O = (6R)-10-formyltetrahydrofolate + H(+) [RHEA:23700]
  (6R)-5,10-methylene-5,6,7,8-tetrahydrofolate + NADP(+) = (6R)-5,10-methenyltetrahydrofolate + NADPH [RHEA:22812]
